MapMan bin: Redox homeostasis > thiol-based redox regulation > thioredoxin activities > atypical thioredoxin (ACHT)
Species: Oryza sativa Kitaake
Database: MapMan bin assignment (PLAZA 5.0)
Identifier: 10.4.3.5
Parent bin: Redox homeostasis > thiol-based redox regulation > thioredoxin activities

Genes assigned to this bin (4):
OsKitaake03g053900, OsKitaake03g163600, OsKitaake07g277000, OsKitaake05g066400
